superpathway of guanosine nucleotides degradation (plants)

Organism: Aquilegia coerulea
Source: AcoeruleaCyc enzyme list, placed on PMN pathways by enzyme name (computationally predicted pathway/genome database)

Reactions in order:
[guanosine nucleotides degradation II]
1. GMP + H2O => guanosine + phosphate (EC 3.1.3.5; RXN-7609)
   no enzyme is linked to this step in the database
2. guanosine + H2O => D-ribofuranose + guanine (EC 3.2.2.1; RXN0-366)
   no enzyme is linked to this step in the database
3. H+ + H2O + guanine => xanthine + ammonium (EC 3.5.4.3; GUANINE-DEAMINASE-RXN)
   enzyme: guanine deaminase, encoded by Aqcoe5G223500, Aqcoe2G245700
4. xanthine + NAD+ + H2O <=> urate + NADH + H+ (EC 1.17.1.4; RXN0-901)
   enzyme: xanthine:NAD+ oxidoreductase, encoded by Aqcoe1G030500
[guanosine nucleotides degradation I]
5. H+ + H2O + guanosine => ammonium + xanthosine (EC 3.5.4.15; GUANOSINE-DEAMINASE-RXN)
   no enzyme is linked to this step in the database
   follows step 1
6. xanthosine + H2O => D-ribofuranose + xanthine (EC 3.2.2.1; RXN0-363)
   no enzyme is linked to this step in the database

Genes (3): Aqcoe5G223500, Aqcoe2G245700, Aqcoe1G030500

Identifier: PWY-6595
Pathway class: Guanosine Nucleotide Degradation
Part of: purine nucleotides degradation I (plants)
Sub-pathways: guanosine nucleotides degradation II; guanosine nucleotides degradation I
Linked pathways: urate -> urate conversion to allantoin I
Evidence in the reference record: curator inference

Summary (from the reference record of this pathway):
In most plants, purine nucleotides are completely degraded to CO2 and ammonia via the ureides (S)-(+)-allantoin and allantoate. This degradation proceeds via the intermediates xanthine and urate. The initial step of GMP degradation is the conversion of GMP to guanosine, which can be degraded to xanthine in two ways (via guanine or xanthosine) depending on the order in which a deaminase and a nucleosidase act. Studies in tea leaves and cultured Catharanthus roseus cells showed that guanosine deaminase activity was much higher than that of guanine deaminase. It indicates the degradation pathway of GMP via xanthosine is likely to be the major route in this plant. However, the guanosine deaminase enzymatic activity has not been reported from other sources. Regardless of the exact steps leading to its formation, xanthine is converted to urate by xanthine dehydrogenase [PMID 14726515], and the latter is converted to (S)-(+)-allantoin as described in urate conversion to allantoin I. The plant pathway is very similar to that found in mammals. However, mammals do not have the enzyme guanosine deaminase (EC 3.5.4.15) [PMID 14725335] (see purine nucleotides degradation II (aerobic)).
